Tyrosine, Tryptophan, and Phenylalanine Metabolism in Gordonia araii NBRC 100433
Subsystem of EMBL GEMs Gordonia araii NBRC 100433, a genome-scale metabolic model of Gordonia araii NBRC 100433. It holds 19 reactions and 20 genes.
The model file names no subsystems; reactions are grouped by the subsystem or pathway that their identifiers have in BiGG, VMH, KEGG or MetaCyc, so a group may be only a fragment of its pathway.

- D-Erythrose 4-phosphate + H2O + Phosphoenolpyruvate -> 2-Dehydro-3-deoxy-D-arabino-heptonate 7-phosphate + Phosphate in the cytosol. 3-deoxy-D-arabino-heptulosonate 7-phosphate synthetase (EC 2.5.1.54), encoded by WP_007320942.1 or WP_007323928.1.
- 2-Dehydro-3-deoxy-D-arabino-heptonate 7-phosphate -> 3-Dehydroquinate + Phosphate in the cytosol. 3-dehydroquinate synthase (EC 4.2.3.4), encoded by WP_007320675.1 or WP_007323142.1.
- 3-Dehydroquinate -> 3-Dehydroshikimate + H2O in the cytosol. 3-dehydroquinate dehydratase, irreversible (EC 4.2.1.10), encoded by WP_007321901.1.
- 3-Dehydroshikimate + H+ + NADPH <-> NADP+ + Shikimate in the cytosol. Shikimate dehydrogenase (EC 1.1.1.282), encoded by WP_007323146.1.
- ATP + Shikimate -> ADP + H+ + Shikimate 5-phosphate in the cytosol. Shikimate kinase (EC 2.7.1.71), encoded by WP_007323143.1.
- Phosphoenolpyruvate + Shikimate 5-phosphate <-> 5-O-(1-Carboxyvinyl)-3-phosphoshikimate + Phosphate in the cytosol. 3-phosphoshikimate 1-carboxyvinyltransferase (EC 2.5.1.19), encoded by WP_007322052.1.
- 5-O-(1-Carboxyvinyl)-3-phosphoshikimate -> Chorismate + Phosphate in the cytosol. Chorismate synthase (EC 4.2.3.5), encoded by WP_007323144.1.
- Chorismate + L-Glutamine -> Anthranilate + L-Glutamate + H+ + Pyruvate in the cytosol. Anthranilate synthase (EC 4.1.3.27), encoded by WP_007322189.1.
- Anthranilate + 5-Phospho-alpha-D-ribose 1-diphosphate -> Diphosphate + N-(5-Phospho-D-ribosyl)anthranilate in the cytosol. Anthranilate phosphoribosyltransferase (EC 2.4.2.18), encoded by WP_040523933.1.
- N-(5-Phospho-D-ribosyl)anthranilate -> 1-(2-Carboxyphenylamino)-1-deoxy-D-ribulose 5-phosphate in the cytosol. Phosphoribosylanthranilate isomerase (irreversible) (EC 5.3.1.24), encoded by WP_007320866.1 or WP_007322194.1.
- 1-(2-Carboxyphenylamino)-1-deoxy-D-ribulose 5-phosphate + H+ -> C'-(3-Indolyl)-glycerol 3-phosphate + CO2 + H2O in the cytosol. Indole-3-glycerol-phosphate synthase (EC 4.1.1.48), encoded by WP_007322187.1.
- C'-(3-Indolyl)-glycerol 3-phosphate + L-Serine -> Glyceraldehyde 3-phosphate + H2O + L-Tryptophan in the cytosol. Tryptophan synthase (indoleglycerol phosphate) (EC 4.2.1.20), encoded by WP_007322185.1 and WP_007322186.1.
- C'-(3-Indolyl)-glycerol 3-phosphate -> Glyceraldehyde 3-phosphate + Indole in the cytosol. Tryptophan synthase (indoleglycerol phosphate) (EC 4.2.1.20), encoded by WP_007322185.1 and WP_007322186.1.
- Indole + L-Serine -> H2O + L-Tryptophan in the cytosol. Tryptophan synthase (indole) (EC 4.2.1.20), encoded by WP_040523714.1 or (WP_007322185.1 and WP_007322186.1).
- 2-Oxoglutarate + L-Phenylalanine <-> L-Glutamate + Phenylpyruvate in the cytosol. Phenylalanine transaminase (EC 2.6.1.9), encoded by WP_007320950.1.
- 2-Oxoglutarate + L-Tyrosine <-> 3-(4-Hydroxyphenyl)pyruvate + L-Glutamate in the cytosol. Tyrosine transaminase (EC 2.6.1.1, 2.6.1.5, 2.6.1.57), no gene assigned.
- Chorismate -> Prephenate in the cytosol. Chorismate mutase (EC 5.4.99.5), no gene assigned.
- NAD+ + Prephenate -> 3-(4-Hydroxyphenyl)pyruvate + CO2 + NADH in the cytosol. Prephenate dehydrogenase (EC 1.3.1.12), encoded by WP_040521349.1.
- H+ + Prephenate -> CO2 + H2O + Phenylpyruvate in the cytosol. Prephenate dehydratase (EC 4.2.1.91), encoded by WP_083834826.1.

Genes: WP_040523933.1, WP_007322189.1, WP_007323144.1, WP_007320942.1, WP_007323928.1, WP_007320675.1, WP_007323142.1, WP_007321901.1, WP_007322187.1, WP_007320950.1, WP_040521349.1, WP_083834826.1, WP_007320866.1, WP_007322194.1, WP_007322052.1, WP_007323146.1, WP_007323143.1, WP_007322185.1, WP_007322186.1, WP_040523714.1